MapMan bin: Protein homeostasis > protein quality control > ER Quality Control (ERQC) machinery > BiP chaperone system > ERdj3B-BiP-SDF2 chaperone complex > co-chaperone component ERdj3a
Species: Spirodela polyrhiza
Database: MapMan bin assignment (PLAZA 5.0)
Identifier: 19.1.1.2.1.2
Parent bin: Protein homeostasis > protein quality control > ER Quality Control (ERQC) machinery > BiP chaperone system > ERdj3B-BiP-SDF2 chaperone complex

Genes assigned to this bin (1):
- Spipo3G0026600
